L-valine biosynthesis in Caballeronia humi

Class: Amino-acid biosynthesis. Proteins placed by automatic annotation (unreviewed entries).

Sub-pathway: L-valine from pyruvate
Step 1 of 4: acetolactate synthase (EC 2.2.1.6). Genes: AWB65_04228 (A0A158I5P5), AWB65_04227 (A0A158I6B8), AWB65_06526 (A0A158JF41)
  2 pyruvate + H(+) = (2S)-2-acetolactate + CO2 [RHEA:25249]
Step 2 of 4: ketol-acid reductoisomerase (NADP(+)) (EC 1.1.1.86); ketol-acid reductoisomerase [NAD(P)(+)] (EC 1.1.1.383). Genes: ilvC (AWB65_04226, A0A158I624)
  (2R)-2,3-dihydroxy-3-methylbutanoate + NADP(+) = (2S)-2-acetolactate + NADPH + H(+) [RHEA:22068]
  (2R,3R)-2,3-dihydroxy-3-methylpentanoate + NADP(+) = (S)-2-ethyl-2-hydroxy-3-oxobutanoate + NADPH + H(+) [RHEA:13493]
Step 3 of 4: dihydroxy-acid dehydratase (EC 4.2.1.9). Genes: ilvD (AWB65_00146, A0A158ES51)
  (2R)-2,3-dihydroxy-3-methylbutanoate = 3-methyl-2-oxobutanoate + H2O [RHEA:24809]
  (2R,3R)-2,3-dihydroxy-3-methylpentanoate = (S)-3-methyl-2-oxopentanoate + H2O [RHEA:27694]
Step 4 of 4: branched-chain-amino-acid transaminase (EC 2.6.1.42). Genes: ilvE (AWB65_04275, A0A158I5Y1)
  L-leucine + 2-oxoglutarate = 4-methyl-2-oxopentanoate + L-glutamate [RHEA:18321]
  L-valine + 2-oxoglutarate = 3-methyl-2-oxobutanoate + L-glutamate [RHEA:24813]
  L-isoleucine + 2-oxoglutarate = (S)-3-methyl-2-oxopentanoate + L-glutamate [RHEA:24801]
